L-lysine biosynthesis via DAP pathway in Buchnera aphidicola (Therioaphis trifolii)

Class: Amino-acid biosynthesis. Proteins placed by automatic annotation (unreviewed entries).

Sub-pathway: (S)-tetrahydrodipicolinate from L-aspartate
Step 1 of 4: aspartate kinase (EC 2.7.2.4); homoserine dehydrogenase (EC 1.1.1.3). Genes: D9V81_00720 (A0A4D6YG36)
  L-aspartate + ATP = 4-phospho-L-aspartate + ADP [RHEA:23776]
  L-homoserine + NADP(+) = L-aspartate 4-semialdehyde + NADPH + H(+) [RHEA:15761]
  L-homoserine + NAD(+) = L-aspartate 4-semialdehyde + NADH + H(+) [RHEA:15757]
Step 2 of 4: aspartate-semialdehyde dehydrogenase (EC 1.2.1.11). Genes: asd (D9V81_01500, A0A4D6YKL2)
  L-aspartate 4-semialdehyde + phosphate + NADP(+) = 4-phospho-L-aspartate + NADPH + H(+) [RHEA:24284]
Step 3 of 4: 4-hydroxy-tetrahydrodipicolinate synthase (EC 4.3.3.7). Genes: dapA (D9V81_00375, A0A4D6YMQ8)
  L-aspartate 4-semialdehyde + pyruvate = (2S,4S)-4-hydroxy-2,3,4,5-tetrahydrodipicolinate + H2O + H(+) [RHEA:34171]
Step 4 of 4: 4-hydroxy-tetrahydrodipicolinate reductase (EC 1.17.1.8). Genes: dapB (D9V81_00540, A0A4D6YCV6)
  (S)-2,3,4,5-tetrahydrodipicolinate + NAD(+) + H2O = (2S,4S)-4-hydroxy-2,3,4,5-tetrahydrodipicolinate + NADH + H(+) [RHEA:35323]
  (S)-2,3,4,5-tetrahydrodipicolinate + NADP(+) + H2O = (2S,4S)-4-hydroxy-2,3,4,5-tetrahydrodipicolinate + NADPH + H(+) [RHEA:35331]

Sub-pathway: LL-2,6-diaminopimelate from (S)-tetrahydrodipicolinate (succinylase route)
Step 1 of 3: 2,3,4,5-tetrahydropyridine-2,6-dicarboxylate N-succinyltransferase (EC 2.3.1.117). Genes: dapD (D9V81_00785, A0A4D6YPH7)
  (S)-2,3,4,5-tetrahydrodipicolinate + succinyl-CoA + H2O = (S)-2-succinylamino-6-oxoheptanedioate + CoA [RHEA:17325]
Step 3 of 3: succinyl-diaminopimelate desuccinylase (EC 3.5.1.18). Genes: dapE (D9V81_00370, A0A4D6YAZ6)
  N-succinyl-(2S,6S)-2,6-diaminopimelate + H2O = (2S,6S)-2,6-diaminopimelate + succinate [RHEA:22608]

Sub-pathway: DL-2,6-diaminopimelate from LL-2,6-diaminopimelate
Step 1 of 1: diaminopimelate epimerase (EC 5.1.1.7). Genes: dapF (D9V81_02060, A0A4D6YN87)
  (2S,6S)-2,6-diaminopimelate = meso-2,6-diaminopimelate [RHEA:15393]

Sub-pathway: L-lysine from DL-2,6-diaminopimelate
Step 1 of 1: diaminopimelate decarboxylase (EC 4.1.1.20). Genes: lysA (D9V81_01470, A0A4D6YPP0)
  meso-2,6-diaminopimelate + H(+) = L-lysine + CO2 [RHEA:15101]
